Phytohormone action > salicylic acid > transport
Spirodela polyrhiza, MapMan bin assignment (PLAZA 5.0)

Identifier: 11.8.4
Parent bin: Phytohormone action > salicylic acid
Child terms with annotated genes: Phytohormone action > salicylic acid > transport > salicylic acid transporter (EDS5) (1)

Phytohormone action > salicylic acid > transport > salicylic acid transporter (EDS5) (1):
- Spipo17G0013300
